MapMan bin: Coenzyme metabolism > pyridoxalphosphate biosynthesis > pyridoxal 5'-phosphate synthase complex > synthase component
Species: Trochodendron aralioides
Database: MapMan bin assignment (PLAZA 5.0)
Identifier: 7.7.1.1
Parent bin: Coenzyme metabolism > pyridoxalphosphate biosynthesis > pyridoxal 5'-phosphate synthase complex

Genes assigned to this bin (7):
TAR636G1814 TAR383G0902 TAR633G2170 TAR625G0152 TAR383G0049 TAR623G1012 TAR383G0709
